Target: Tpsb2
Organism: Mus musculus (translated from human by orthology)
Evidence: text mining, prediction, high-throughput screens or automatic expansion of pathway diagrams; not curated as such by hand
Identifier: E9QJW9

Text-mined or predicted regulation:
1. Patz1 (POZ (BTB) and AT hook-containing zinc finger 1) induces transcription of Tpsb2 [ExTRI, GEREDB; PMID 11751862]
2. Transcription factors without a cited paper, each regulates transcription of Tpsb2: E2f1, Egr1, Esr1, Runx1, Sox2, Tfap2c, Znf263 [PAZAR, DoRothEA confidence D]; Myc [ENCODE-proximal]